Gut microbiome atlas model msp_0786: Glycerolipid metabolism
Organism: unclassified Muribaculaceae (metagenomic species pangenome msp_0786)
9 reactions.
The model file names no subsystems; reactions are grouped by the subsystem or pathway that their identifiers have in BiGG, VMH, KEGG or MetaCyc, so a group may be only a fragment of its pathway.

1. Glycerol:NAD+ oxidoreductase, EC 1.1.1.1, 1.1.1.2, 1.1.1.21, 1.1.1.72
   NADH + H+ + D-Glyceraldehyde => NAD + Glycerol  (cytosol)

2. ATP:glycerol 3-phosphotransferase, EC 2.7.1.30
   ATP + Glycerol => ADP + Glycerol-3-phosphate  (cytosol)

3. Glycerol:NADP+ oxidoreductase, EC 1.1.1.1, 1.1.1.2, 1.1.1.21, 1.1.1.72
   NADPH + H+ + D-Glyceraldehyde => NADP + Glycerol  (cytosol)

4. 1-acylglycerol-3-phosphate O-acyltransferase, EC 2.3.1.51
   1-Acyl-sn-glycerol 3-phosphate + Acyl-CoA => CoA + 1,2-diacyl-sn-glycerol 3-phosphate  (cytosol)

5. Phosphatidylglycerol:membrane-derived-oligosaccharide-D-glucose, EC 2.7.8.20
   Phosphatidylglycerol + Diglucosyl-diacylglycerol <=> 1,2-Diacyl-sn-glycerol + Glycerophosphoglycoglycerolipid  (cytosol)

6. ATP:1,2-diacylglycerol 3-phosphotransferase, EC 2.7.1.107
   ATP + 1,2-Diacyl-sn-glycerol => ADP + 1,2-diacyl-sn-glycerol 3-phosphate  (cytosol)

7. 1,2-Diacyl-sn-glycerol acylhydrolase, EC 3.1.1.3, 3.1.1.79
   H2O + 1,2-Diacyl-sn-glycerol => Carboxylic acid + H+ + Glyceride  (cytosol)

8. UDP-sulfoquinovose:diacylglycerol alpha-D-sulfoquinovosyltransferase, EC 2.4.1.-
   UDP-6-sulfoquinovose + 1,2-Diacyl-sn-glycerol <=> UDP + SQDG  (cytosol)

9. Digalactosyl-diacylglycerol galactohydrolase, EC 3.2.1.22
   H2O + DGDG => Galactose + MGDG  (cytosol)